D-alanine biosynthesis in Brevundimonas lenta

Class: Amino-acid biosynthesis. Proteins placed by automatic annotation (unreviewed entries).

Sub-pathway: D-alanine from L-alanine
Step 1 of 1: alanine racemase (EC 5.1.1.1). Genes: GGR12_002001 (A0A7W6NQF9)
  L-alanine = D-alanine [RHEA:20249]
